# Multi-process regulation > phosphatidylinositol and inositol phosphate system > degradation > 5-phosphatase activities > type-I inositol-polyphosphate 5-phosphatase

Organism: Populus trichocarpa
Source: MapMan bin assignment (PLAZA 5.0)

Genes assigned to this bin (16):
LOC7482428, LOC7454008, LOC7492490, LOC7471522, LOC18105589, LOC18102510, LOC7490227, LOC7486853, LOC18099649, LOC7469495, LOC7467796, LOC7480022, LOC18094202, LOC7457824, LOC7491901, LOC7467499

Identifier: 27.5.2.4.1
Parent bin: Multi-process regulation > phosphatidylinositol and inositol phosphate system > degradation > 5-phosphatase activities
